Benzoate degradation - Caldivirga maquilingensis
KEGG pathway cma00362
Organism: Caldivirga maquilingensis (Prokaryotes > Archaea > Thermoproteota > Caldivirga)
The steps and any description are KEGG's general ones. This genome's genes are matched to them by orthology.
Class: Metabolism > Xenobiotics biodegradation and metabolism

## Reactions
* 2-Carboxy-2,5-dihydro-5-oxofuran-2-acetate <=> 2-Oxo-2,3-dihydrofuran-5-acetate. 2-Carboxy-2,5-dihydro-5-oxofuran-2-acetate <=> 2-Oxo-2,3-dihydrofuran-5-acetate + CO2 (R03470, EC 4.1.1.44). Catalysed by 4-carboxymuconolactone decarboxylase: Cmaq_0470.
* Acetoacetyl-CoA => Acetyl-CoA. 2 Acetyl-CoA <=> CoA + Acetoacetyl-CoA (R00238, EC 2.3.1.9). Catalysed by acetyl-CoA C-acetyltransferase: Cmaq_1941, Cmaq_1242.

## Compounds on the reference map, across all species
Pyruvate; Acetyl-CoA; Oxaloacetate; Acetaldehyde; Catechol; Succinyl-CoA; Phenol; 4-Hydroxybenzoate; Benzoate; 2,3-Dihydroxybenzoate; 3,4-Dihydroxybenzoate; Acetoacetyl-CoA; Benzoyl-CoA; Glutaryl-CoA; Hydroquinone; 3-Hydroxybenzoate; 2-Hydroxy-2,4-pentadienoate; 2,5-Dihydroxybenzoate; 2-Hydroxymuconate semialdehyde; 3-Oxoadipate; Crotonoyl-CoA; Pimeloyl-CoA; (S)-3-Hydroxybutanoyl-CoA; 3-Carboxy-cis,cis-muconate; 2-Carboxy-2,5-dihydro-5-oxofuran-2-acetate; Benzene; Resorcinol; 2-Maleylacetate; 3-Oxoadipyl-CoA; Glutaconyl-1-CoA; cis,cis-Muconate; 2-Hydroxymuconate; 4-Methoxybenzoate; Benzene-1,2,4-triol; 4-Hydroxybenzoyl-CoA; gamma-Oxalocrotonate; 2-Oxo-2,3-dihydrofuran-5-acetate; 4-Hydroxy-2-oxopentanoate; 2-Pyrone-4,6-dicarboxylate; 3-Hydroxy-cis,cis-muconate; cis-1,2-Dihydrobenzene-1,2-diol; 4-Carboxy-4-hydroxy-2-oxoadipate; (1E,3E)-4-Hydroxybuta-1,3-diene-1,2,4-tricarboxylate; (1E)-4-Oxobut-1-ene-1,2,4-tricarboxylate; 3-Carboxy-2-hydroxymuconate semialdehyde; 4-Carboxy-2-hydroxymuconate semialdehyde; 3-Carboxy-2,5-dihydro-5-oxofuran-2-acetate; 2-Hydroxy-2-hydropyrone-4,6-dicarboxylate; Parapyruvate; 4-Methylene-2-oxoglutarate; (1R,6S)-1,6-Dihydroxycyclohexa-2,4-diene-1-carboxylate; Cyclohexa-1,5-diene-1-carbonyl-CoA; 2-Aminobenzenesulfonate; 3-Sulfocatechol; 3-Hydroxypimeloyl-CoA; 3-Oxopimeloyl-CoA; 6-Carboxyhex-2-enoyl-CoA; 6-Hydroxycyclohex-1-ene-1-carbonyl-CoA; Cyclohexa-2,5-diene-1-carbonyl-CoA; Cyclohexa-1,4-diene-1-carbonyl-CoA; Cyclohex-1-ene-1-carbonyl-CoA; 2-Hydroxycyclohexane-1-carbonyl-CoA; 2-Oxocyclohexane-1-carbonyl-CoA; 6-Oxocyclohex-1-ene-1-carbonyl-CoA; Cyclohexane-1-carboxylate; Cyclohexane-1-carbonyl-CoA; 5-Carboxy-2-pentenoyl-CoA; (S)-5-Oxo-2,5-dihydrofuran-2-acetate; 3,4-Didehydroadipyl-CoA; 3,4-Didehydroadipyl-CoA semialdehyde; 2,3-Epoxy-2,3-dihydrobenzoyl-CoA; 2,6-Dihydroxybenzoate

## Related pathways
* Glycolysis / Gluconeogenesis; Citrate cycle (TCA cycle); Tyrosine metabolism; Phenylalanine metabolism; Chlorocyclohexane and chlorobenzene degradation; Aminobenzoate degradation; Folate biosynthesis
